Phospholipid metabolism in Aurantiacibacter luteus

Class: Lipid metabolism. Proteins placed by automatic annotation (unreviewed entries).

Member: acyl phosphate:glycerol-3-phosphate acyltransferase (EC 2.3.1.275). Genes: plsY (AAW00_02540, A0A0G9MXB9)
  an acyl phosphate + sn-glycerol 3-phosphate = a 1-acyl-sn-glycero-3-phosphate + phosphate [RHEA:34075]
Member: phosphate acyltransferase (EC 2.3.1.274). Genes: plsX (AAW00_01875, A0A0G9MWZ5)
  a fatty acyl-[ACP] + phosphate = an acyl phosphate + holo-[ACP] [RHEA:42292]
